Exchange and demand reactions in Clostridium merdae Marseille P2953
Subsystem of EMBL GEMs Clostridium merdae Marseille P2953, a genome-scale metabolic model of Clostridium merdae Marseille P2953. It holds 132 reactions.

Boundary reactions, extracellular space, both ways: H2O; H+; 2-Phosphoglycolate; L-Leucine; 3-Methylbutanoic acid; 3-Oxoadipate; L-alanine-D-glutamate-meso-2,6-diaminoheptanedioate; L-Alanine; 4-Hydroxy-L-threonine; Chloride; 5-Methylthio-D-ribose; L-Arabinose; Acetaldehyde; Acetate; Choline; Phosphate; Ammonium; L-Malate; D-Alanyl-D-alanine; L-Cysteine; D-Alanine; L-Glutamine; Glycine; L-Threonine; Allantoin; Cys-Gly; N-Acetyl-D-glucosamine(anhydrous)N-Acetylmuramic acid; D Arabinose; Fe3+; L-Lysine; Ornithine; Arsenite; Arsenate; Potassium; L-Proline; Methanol; Butyrate (n-C4:0); Benzyl alcohol; Benzoate; Calcium; 1,5-Diaminopentane; Citrate; Magnesium; Mn2+; Co2+; Zinc; Succinate; Formate; Oxalate; CO2; Cu2+; O2; L-Glutamate; D-Lactate; Deoxyribose; D-Serine; D-Galacturonate; Ethanol; H2; Formaldehyde; Fe2+; Enterochelin; Fe-enterobactin; Glycerophosphoglycerol; Reduced glutathione; D-Glucuronate; Glycine betaine; Glycerol; Oxidized glutathione; Hydrogen peroxide; Guanine; Hydrogen sulfide; 3-hydroxycinnamic acid; 4-Hydroxyphenylacetate; Hypoxanthine; Hexanoate (n-C6:0); Isobutyrate; Isocitrate; Indole 3 acetaldehyde; L-Isoleucine; Lactose; L-Lactate; D-Malate; Maltoheptaose; Two linked disacharide pentapeptide murein units (uncrosslinked, middle of chain); Two disacharide linked murein units, pentapeptide crosslinked tetrapeptide (A2pm->D-ala) (middle of chain); Two disacharide linked murein units, pentapeptide corsslinked tripeptide (A2pm->A2pm) (middle of chain); Three linked disacharide pentapeptide murein units (uncrosslinked, middle of chain); Three disacharide linked murein units (pentapeptide crosslinked tetrapeptide (A2pm->D-ala) tetrapeptide corsslinked tetrapeptide (A2pm->D-ala)) (middle of chain); Two disacharide linked murein units, tetrapeptide corsslinked tetrapeptide (A2pm->D-ala) (middle of chain); Three disacharide linked murein units (tetrapeptide crosslinked tetrapeptide (A2pm->D-ala) & tetrapeptide corsslinked tetrapeptide (A2pm->D-ala)) (middle of chain); Two linked disacharide pentapeptide and tetrapeptide murein units (uncrosslinked, middle of chain); Two linked disacharide tetrapeptide murein units (uncrosslinked, middle of chain); Two linked disacharide tetrapeptide and tripeptide murein units (uncrosslinked, middle of chain); Two linked disacharide pentapeptide and tripeptide murein units (uncrosslinked, middle of chain); Melibiose; L-Methionine; Undecaprenyl-diphospho-N-acetylmuramoyl-(N-acetylglucosamine)-L-ala-D-glu-meso-2,6-diaminopimeloyl-D-ala-D-ala; Undecaprenyl diphosphate; Methanesulfonate; Nitrous oxide; Nicotinate; Nitrite; Nitrate; Nitric oxide; Phthiocerol dimycocerosate A (Mtb); (R)-Pantothenate; Propionate (n-C3:0); Putrescine; Pyridoxine; Pyruvate; Sulfate; L-Valine; Spermidine; Urea; D-Ribose; Salmochelin-S4-Fe-III; Salmochelin-S4; D-Sorbitol; Shikimate; Sulfur; L-tartrate; Thiamin; Toluene; Undecaprenyl phosphate; Uracil; Xanthosine; D-Xylose; L-Xylulose.
Boundary reactions, cytosol, leaves the system: 4-Hydroxy-benzyl alcohol; 5'-deoxyribose; (2R,4S)-2-methyl-2,3,3,4-tetrahydroxytetrahydrofuran.